A KEGG organism pathway
Organism: Pedobacter gandavensis (Prokaryotes > Bacteria > Bacteroidota > Pedobacter)
The steps and any description are KEGG's general ones. This genome's genes are matched to them by orthology.

## Reaction sequence 1
(1) Pyruvate + Thiamin diphosphate => 2-(alpha-Hydroxyethyl)thiamine diphosphate. Pyruvate + Thiamin diphosphate <=> 2-(alpha-Hydroxyethyl)thiamine diphosphate + CO2 (R00014, EC 1.2.4.1). Catalysed by pyruvate dehydrogenase E1 component subunit alpha: pdhA (QG516_15860); pyruvate dehydrogenase E1 component subunit beta: QG516_14115.
(2) 2-(alpha-Hydroxyethyl)thiamine diphosphate + Enzyme N6-(lipoyl)lysine <=> [Dihydrolipoyllysine-residue acetyltransferase] S-acetyldihydrolipoyllysine + Thiamin diphosphate (R03270, EC 1.2.4.1). Catalysed by pyruvate dehydrogenase E1 component subunit alpha: pdhA; pyruvate dehydrogenase E1 component subunit beta: QG516_14115.
(3) [Dihydrolipoyllysine-residue acetyltransferase] S-acetyldihydrolipoyllysine => Acetyl-CoA + Enzyme N6-(dihydrolipoyl)lysine. Acetyl-CoA + Enzyme N6-(dihydrolipoyl)lysine <=> CoA + [Dihydrolipoyllysine-residue acetyltransferase] S-acetyldihydrolipoyllysine (R02569, EC 2.3.1.12). Catalysed by pyruvate dehydrogenase E2 component (dihydrolipoyllysine-residue acetyltransferase): QG516_15865.
  Alternative to steps 1-3: Pyruvate => Acetyl-CoA. Pyruvate + CoA + NAD+ <=> Acetyl-CoA + CO2 + NADH + H+ (R00209, EC 1.2.1.104). Catalysed by pyruvate dehydrogenase E1 component subunit alpha: pdhA; pyruvate dehydrogenase E1 component subunit beta: QG516_14115; dihydrolipoyl dehydrogenase: lpdA (QG516_08610), lpdA (QG516_12275); pyruvate dehydrogenase E2 component (dihydrolipoyllysine-residue acetyltransferase): QG516_15865.
(4) Enzyme N6-(dihydrolipoyl)lysine <=> Enzyme N6-(lipoyl)lysine. Enzyme N6-(dihydrolipoyl)lysine + NAD+ <=> Enzyme N6-(lipoyl)lysine + NADH + H+ (R07618, EC 1.8.1.4). Catalysed by dihydrolipoyl dehydrogenase: lpdA.

## Reaction sequence 2
(1) Octanoyl-[acp] => [Lipoyl-carrier protein E2]-N6-octanoyl-L-lysine. Octanoyl-[acp] + Lipoyl-carrier protein E2 <=> [Lipoyl-carrier protein E2]-N6-octanoyl-L-lysine + Acyl-carrier protein (R12427, EC 2.3.1.181). Catalysed by lipoyl(octanoyl) transferase: lipB (QG516_16180).
(2) [Lipoyl-carrier protein E2]-N6-octanoyl-L-lysine => Enzyme N6-(dihydrolipoyl)lysine. [Lipoyl-carrier protein E2]-N6-octanoyl-L-lysine + [Fe-S] cluster scaffold protein carrying a [4Fe-4S]2+ cluster + 2 S-Adenosyl-L-methionine + 2 Reduced [2Fe-2S] ferredoxin + 8 H+ <=> Enzyme N6-(dihydrolipoyl)lysine + [Fe-S] cluster scaffold protein + 2 Hydrogen sulfide + 4 Fe2+ + 2 L-Methionine + 2 5'-Deoxyadenosine + 2 Oxidized [2Fe-2S] ferredoxin (R12423, EC 2.8.1.8). Catalysed by lipoyl synthase: lipA (QG516_17180).
(3) From the substrate of step 1: Octanoyl-[acp] => [Glycine cleavage system H]-N6-octanoyl-L-lysine. Octanoyl-[acp] + Glycine cleavage system H <=> [Glycine cleavage system H]-N6-octanoyl-L-lysine + Acyl-carrier protein (R12428, EC 2.3.1.181). Catalysed by lipoyl(octanoyl) transferase: lipB.
(4) [Glycine cleavage system H]-N6-octanoyl-L-lysine => Dihydrolipoylprotein. [Glycine cleavage system H]-N6-octanoyl-L-lysine + [Fe-S] cluster scaffold protein carrying a [4Fe-4S]2+ cluster + 2 S-Adenosyl-L-methionine + 2 Reduced [2Fe-2S] ferredoxin + 8 H+ <=> Dihydrolipoylprotein + [Fe-S] cluster scaffold protein + 2 Hydrogen sulfide + 4 Fe2+ + 2 L-Methionine + 2 5'-Deoxyadenosine + 2 Oxidized [2Fe-2S] ferredoxin (R12424, EC 2.8.1.8). Catalysed by lipoyl synthase: lipA.

## Reaction sequence 3
(1) Glycine + Lipoylprotein <=> [Protein]-S8-aminomethyldihydrolipoyllysine + CO2 (R03425, EC 1.4.4.2). Catalysed by glycine cleavage system P protein (glycine dehydrogenase): gcvP (QG516_12080).
(2) [Protein]-S8-aminomethyldihydrolipoyllysine + Tetrahydrofolate <=> Dihydrolipoylprotein + 5,10-Methylenetetrahydrofolate + Ammonia (R04125, EC 2.1.2.10). Catalysed by glycine cleavage system T protein (aminomethyltransferase): gcvT (QG516_16825).
(3) Dihydrolipoylprotein <=> Lipoylprotein. Dihydrolipoylprotein + NAD+ <=> Lipoylprotein + NADH + H+ (R03815, EC 1.8.1.4). Catalysed by dihydrolipoyl dehydrogenase: lpdA.
(4) From the substrate of step 2: Glycine + Tetrahydrofolate => Ammonia + 5,10-Methylenetetrahydrofolate. Glycine + Tetrahydrofolate + NAD+ <=> 5,10-Methylenetetrahydrofolate + Ammonia + CO2 + NADH + H+ (R01221, EC 1.4.1.27). Catalysed by glycine cleavage system P protein (glycine dehydrogenase): gcvP; dihydrolipoyl dehydrogenase: lpdA; glycine cleavage system T protein (aminomethyltransferase): gcvT; glycine cleavage system H protein: gcvH (QG516_12900).

## Further reactions
  2-Oxoglutarate + Thiamin diphosphate => 3-Carboxy-1-hydroxypropyl-ThPP. 2-Oxoglutarate + Thiamin diphosphate <=> 3-Carboxy-1-hydroxypropyl-ThPP + CO2 (R00621, EC 1.2.4.2). Catalysed by 2-oxoglutarate dehydrogenase E1 component: QG516_12335.
  3-Carboxy-1-hydroxypropyl-ThPP + Enzyme N6-(lipoyl)lysine <=> [Dihydrolipoyllysine-residue succinyltransferase] S-succinyldihydrolipoyllysine + Thiamin diphosphate (R03316, EC 1.2.4.2). Catalysed by 2-oxoglutarate dehydrogenase E1 component: QG516_12335.
  Links Thiamin diphosphate + 3-Methyl-2-oxobutanoic acid and 2-Methyl-1-hydroxypropyl-ThPP. 3-Methyl-2-oxobutanoic acid + Thiamin diphosphate <=> 2-Methyl-1-hydroxypropyl-ThPP + CO2 (R07599, EC 1.2.4.4). Catalysed by 2-oxoisovalerate dehydrogenase E1 component: QG516_12860.
  Links 2-Methyl-1-hydroxypropyl-ThPP + Enzyme N6-(lipoyl)lysine and Thiamin diphosphate + [Dihydrolipoyllysine-residue (2-methylpropanoyl)transferase] S-(2-methylpropanoyl)dihydrolipoyllysine. 2-Methyl-1-hydroxypropyl-ThPP + Enzyme N6-(lipoyl)lysine <=> [Dihydrolipoyllysine-residue (2-methylpropanoyl)transferase] S-(2-methylpropanoyl)dihydrolipoyllysine + Thiamin diphosphate (R07600, EC 1.2.4.4). Catalysed by 2-oxoisovalerate dehydrogenase E1 component: QG516_12860.
  Links Thiamin diphosphate + 4-Methyl-2-oxopentanoate and 3-Methyl-1-hydroxybutyl-ThPP. 4-Methyl-2-oxopentanoate + Thiamin diphosphate <=> 3-Methyl-1-hydroxybutyl-ThPP + CO2 (R07601, EC 1.2.4.4). Catalysed by 2-oxoisovalerate dehydrogenase E1 component: QG516_12860.
  Links 3-Methyl-1-hydroxybutyl-ThPP + Enzyme N6-(lipoyl)lysine and Thiamin diphosphate + [Dihydrolipoyllysine-residue (2-methylpropanoyl)transferase] S-(3-methylbutanoyl)dihydrolipoyllysine. 3-Methyl-1-hydroxybutyl-ThPP + Enzyme N6-(lipoyl)lysine <=> [Dihydrolipoyllysine-residue (2-methylpropanoyl)transferase] S-(3-methylbutanoyl)dihydrolipoyllysine + Thiamin diphosphate (R07602, EC 1.2.4.4). Catalysed by 2-oxoisovalerate dehydrogenase E1 component: QG516_12860.
  Links Thiamin diphosphate + (S)-3-Methyl-2-oxopentanoic acid and 2-Methyl-1-hydroxybutyl-ThPP. (S)-3-Methyl-2-oxopentanoic acid + Thiamin diphosphate <=> 2-Methyl-1-hydroxybutyl-ThPP + CO2 (R07603, EC 1.2.4.4). Catalysed by 2-oxoisovalerate dehydrogenase E1 component: QG516_12860.
  Links 2-Methyl-1-hydroxybutyl-ThPP + Enzyme N6-(lipoyl)lysine and Thiamin diphosphate + [Dihydrolipoyllysine-residue (2-methylpropanoyl)transferase] S-(2-methylbutanoyl)dihydrolipoyllysine. 2-Methyl-1-hydroxybutyl-ThPP + Enzyme N6-(lipoyl)lysine <=> [Dihydrolipoyllysine-residue (2-methylpropanoyl)transferase] S-(2-methylbutanoyl)dihydrolipoyllysine + Thiamin diphosphate (R07604, EC 1.2.4.4). Catalysed by 2-oxoisovalerate dehydrogenase E1 component: QG516_12860.
  [Dihydrolipoyllysine-residue succinyltransferase] S-glutaryldihydrolipoyllysine => Enzyme N6-(dihydrolipoyl)lysine + Glutaryl-CoA. Glutaryl-CoA + Enzyme N6-(dihydrolipoyl)lysine <=> CoA + [Dihydrolipoyllysine-residue succinyltransferase] S-glutaryldihydrolipoyllysine (R02571, EC 2.3.1.61). Catalysed by 2-oxoglutarate dehydrogenase E2 component (dihydrolipoamide succinyltransferase): QG516_06185, odhB (QG516_12330).
  [Dihydrolipoyllysine-residue succinyltransferase] S-succinyldihydrolipoyllysine => Succinyl-CoA + Enzyme N6-(dihydrolipoyl)lysine. Succinyl-CoA + Enzyme N6-(dihydrolipoyl)lysine <=> CoA + [Dihydrolipoyllysine-residue succinyltransferase] S-succinyldihydrolipoyllysine (R02570, EC 2.3.1.61). Catalysed by 2-oxoglutarate dehydrogenase E2 component (dihydrolipoamide succinyltransferase): QG516_06185, odhB.

This pathway is Lipoic acid metabolism - Pedobacter gandavensis.
KEGG pathway pgj00785
Class: Metabolism > Metabolism of cofactors and vitamins

## Modules complete in this genome
  Glycine cleavage system (M00621)
  Pyruvate oxidation, pyruvate => acetyl-CoA (M00307)
  Lipoic acid biosynthesis, plants and bacteria, octanoyl-ACP => dihydrolipoyl-E2/H (M00881)
